Organism: Melghiribacillus thermohalophilus. Proteins placed by automatic annotation (unreviewed entries).

Sub-pathway: nicotinate D-ribonucleotide from nicotinate
Step 1 of 1: nicotinate phosphoribosyltransferase (EC 6.3.4.21); nicotinate-nucleotide diphosphorylase (carboxylating) (EC 2.4.2.19). Genes: EDD68_11633 (A0A4R3MU88)
  5-phospho-alpha-D-ribose 1-diphosphate + nicotinate + ATP + H2O = nicotinate beta-D-ribonucleotide + ADP + phosphate + diphosphate [RHEA:36163]
  nicotinate beta-D-ribonucleotide + CO2 + diphosphate = quinolinate + 5-phospho-alpha-D-ribose 1-diphosphate + 2 H(+) [RHEA:12733]

Sub-pathway: deamido-NAD(+) from nicotinate D-ribonucleotide
Step 1 of 1: nicotinate-nucleotide adenylyltransferase (EC 2.7.7.18). Genes: nadD (EDD68_101417, A0A4V2V2Y8)
  nicotinate beta-D-ribonucleotide + ATP + H(+) = deamido-NAD(+) + diphosphate [RHEA:22860]

Sub-pathway: NAD(+) from deamido-NAD(+) (ammonia route)
Step 1 of 1: NAD(+) synthase (EC 6.3.1.5). Genes: nadE (EDD68_101482, A0A4R3NCB4)
  deamido-NAD(+) + NH4(+) + ATP = AMP + diphosphate + NAD(+) + H(+) [RHEA:21188]

Sub-pathway: quinolinate from L-kynurenine
Step 2 of 3: kynureninase (EC 3.7.1.3). Genes: kynU (EDD68_11753, A0A4R3MZB2)
  3-hydroxy-L-kynurenine + H2O = 3-hydroxyanthranilate + L-alanine + H(+) [RHEA:25143]
  L-kynurenine + H2O = anthranilate + L-alanine + H(+) [RHEA:16813]

Pathway: NAD(+) biosynthesis (cofactor biosynthesis) in Melghiribacillus thermohalophilus.
